Organism: Collichthys lucidus. Proteins placed by automatic annotation (unreviewed entries).

Member: 3-hydroxyisobutyrate dehydrogenase (EC 1.1.1.31). Genes: D9C73_016067 (A0A4U5V439), D9C73_022973 (A0A4U5VK04)
  3-hydroxy-2-methylpropanoate + NAD(+) = 2-methyl-3-oxopropanoate + NADH + H(+) [RHEA:17681]
Member: 3-hydroxyisobutyryl-CoA hydrolase (EC 3.1.2.4). Genes: D9C73_001122 (A0A4U5U0L3)
  3-hydroxy-2-methylpropanoyl-CoA + H2O = 3-hydroxy-2-methylpropanoate + CoA + H(+) [RHEA:20888]

Pathway: L-valine degradation (amino-acid degradation) in Collichthys lucidus.
